Organism: Photorhabdus khanii NC19. Proteins placed by automatic annotation (unreviewed entries).

Sub-pathway: CoA from (R)-pantothenate
Step 1 of 5: pantothenate kinase (EC 2.7.1.33). Genes: coaA (PTE_04352, W3V0Z9)
  (R)-pantothenate + ATP = (R)-4'-phosphopantothenate + ADP + H(+) [RHEA:16373]
Step 3 of 5: phosphopantothenoylcysteine decarboxylase (EC 4.1.1.36); phosphopantothenate--cysteine ligase (CTP) (EC 6.3.2.5). Genes: coaBC (PTE_01951, W3V7Q7)
  N-[(R)-4-phosphopantothenoyl]-L-cysteine + H(+) = (R)-4'-phosphopantetheine + CO2 [RHEA:16793]
  (R)-4'-phosphopantothenate + L-cysteine + CTP = N-[(R)-4-phosphopantothenoyl]-L-cysteine + CMP + diphosphate + H(+) [RHEA:19397]
Step 4 of 5: pantetheine-phosphate adenylyltransferase (EC 2.7.7.3). Genes: coaD (PTE_01961, W3V7S0)
  (R)-4'-phosphopantetheine + ATP + H(+) = 3'-dephospho-CoA + diphosphate [RHEA:19801]
Step 5 of 5: dephospho-CoA kinase (EC 2.7.1.24). Genes: coaE (PTE_00442, W3VDV4)
  3'-dephospho-CoA + ATP = ADP + CoA + H(+) [RHEA:18245]

Pathway: coenzyme A biosynthesis (cofactor biosynthesis) in Photorhabdus khanii NC19.
